MapMan bin: RNA processing > organelle machinery > ribonuclease activities > endoribonuclease (RNC3/4)
Species: Chenopodium quinoa
Database: MapMan bin assignment (PLAZA 5.0)
Identifier: 16.11.1.8
Parent bin: RNA processing > organelle machinery > ribonuclease activities

Genes assigned to this bin (2):
- AUR62038130
- LOC110684305 (mini-ribonuclease 3-like)
